Peptidoglycan biosynthesis - Bacillus tropicus
KEGG pathway btro00550
Organism: Bacillus tropicus (Prokaryotes > Bacteria > Bacilli > Bacillus)
Genes are placed on KEGG's reference pathway by orthology. The organism may not use every step.
Only part of this genome's gene assignments is listed here.
Class: Metabolism > Glycan biosynthesis and metabolism

Peptidoglycan is a macromolecule made of long aminosugar strands cross-linked by short peptides. It forms the cell wall in bacteria surrounding the cytoplasmic membrane. The glycan strands are typically comprised of repeating N-acetylglucosamine (GlcNAc) and N-acetylmuramic acid (MurNAc) disaccharides. Each MurNAc is linked to a peptide of three to five amino acid residues. Disaccharide subunits are first assembled on the cytoplasmic side of the bacterial membrane on a polyisoprenoid anchor (lipid I and II). Polymerization of disaccharide subunits by transglycosylases and cross-linking of glycan strands by transpeptidases occur on the other side of the membrane. Bacterial cell wall biosynthesis inhibitors form a major class of antibiotics.

Reactions:
- UDP-N-acetyl-alpha-D-glucosamine => UDP-N-acetyl-3-(1-carboxyvinyl)-D-glucosamine. Phosphoenolpyruvate + UDP-N-acetyl-alpha-D-glucosamine <=> UDP-N-acetyl-3-(1-carboxyvinyl)-D-glucosamine + Orthophosphate (R00660, EC 2.5.1.7). Catalysed by UDP-N-acetylglucosamine 1-carboxyvinyltransferase: murA (FJR70_20580), murA (FJR70_20820).
- UDP-N-acetyl-3-(1-carboxyvinyl)-D-glucosamine => UDP-N-acetylmuramate. UDP-N-acetylmuramate + NAD+ <=> UDP-N-acetyl-3-(1-carboxyvinyl)-D-glucosamine + NADH + H+ (R03191, EC 1.3.1.98). Catalysed by UDP-N-acetylmuramate dehydrogenase: murB (FJR70_12955), FJR70_19625.
- UDP-N-acetylmuramate => UDP-N-acetylmuramoyl-L-alanine. ATP + UDP-N-acetylmuramate + L-Alanine <=> ADP + Orthophosphate + UDP-N-acetylmuramoyl-L-alanine (R03193, EC 6.3.2.8). Catalysed by UDP-N-acetylmuramate--alanine ligase: murC (FJR70_17275).
- UDP-N-acetylmuramoyl-L-alanine => UDP-N-acetylmuramoyl-L-alanyl-D-glutamate. ATP + UDP-N-acetylmuramoyl-L-alanine + D-Glutamate <=> ADP + Orthophosphate + UDP-N-acetylmuramoyl-L-alanyl-D-glutamate (R02783, EC 6.3.2.9). Catalysed by UDP-N-acetylmuramoylalanine--D-glutamate ligase: murD (FJR70_12970).
- UDP-N-acetylmuramoyl-L-alanyl-gamma-D-glutamyl-L-lysine + D-Alanyl-D-alanine => UDPMurNAc(oyl-L-Ala-D-gamma-Glu-L-Lys-D-Ala-D-Ala). ATP + UDP-N-acetylmuramoyl-L-alanyl-gamma-D-glutamyl-L-lysine + D-Alanyl-D-alanine <=> ADP + Orthophosphate + UDPMurNAc(oyl-L-Ala-D-gamma-Glu-L-Lys-D-Ala-D-Ala) (R04573, EC 6.3.2.10). Catalysed by UDP-N-acetylmuramoyl-tripeptide--D-alanyl-D-alanine ligase: murF (FJR70_23030).
- UDPMurNAc(oyl-L-Ala-D-gamma-Glu-L-Lys-D-Ala-D-Ala) + di-trans,poly-cis-Undecaprenyl phosphate => MurAc(oyl-L-Ala-D-gamma-Glu-L-Lys-D-Ala-D-Ala)-diphospho-undecaprenol. UDPMurNAc(oyl-L-Ala-D-gamma-Glu-L-Lys-D-Ala-D-Ala) + di-trans,poly-cis-Undecaprenyl phosphate <=> UMP + MurAc(oyl-L-Ala-D-gamma-Glu-L-Lys-D-Ala-D-Ala)-diphospho-undecaprenol (R05629, EC 2.7.8.13). Catalysed by phospho-N-acetylmuramoyl-pentapeptide-transferase: mraY (FJR70_12975).
- MurAc(oyl-L-Ala-D-gamma-Glu-L-Lys-D-Ala-D-Ala)-diphospho-undecaprenol => Undecaprenyl-diphospho-N-acetylmuramoyl-(N-acetylglucosamine)-L-alanyl-gamma-D-glutamyl-L-lysyl-D-alanyl-D-alanine. MurAc(oyl-L-Ala-D-gamma-Glu-L-Lys-D-Ala-D-Ala)-diphospho-undecaprenol + UDP-N-acetyl-alpha-D-glucosamine <=> Undecaprenyl-diphospho-N-acetylmuramoyl-(N-acetylglucosamine)-L-alanyl-gamma-D-glutamyl-L-lysyl-D-alanyl-D-alanine + UDP (R05662, EC 2.4.1.227). Catalysed by UDP-N-acetylglucosamine--N-acetylmuramyl-(pentapeptide) pyrophosphoryl-undecaprenol N-acetylglucosamine transferase: murG (FJR70_12960), murG (FJR70_15055).
- UDP-N-acetylmuramoyl-L-alanyl-D-glutamate => UDP-N-acetylmuramoyl-L-alanyl-gamma-D-glutamyl-meso-2,6-diaminopimelate. ATP + UDP-N-acetylmuramoyl-L-alanyl-D-glutamate + meso-2,6-Diaminoheptanedioate <=> ADP + Orthophosphate + UDP-N-acetylmuramoyl-L-alanyl-gamma-D-glutamyl-meso-2,6-diaminopimelate (R02788, EC 6.3.2.13). Catalysed by UDP-N-acetylmuramoyl-L-alanyl-D-glutamate--2,6-diaminopimelate ligase: FJR70_06300, murE (FJR70_12980).
- UDP-N-acetylmuramoyl-L-alanyl-gamma-D-glutamyl-meso-2,6-diaminopimelate + D-Alanyl-D-alanine => UDP-N-acetylmuramoyl-L-alanyl-D-glutamyl-6-carboxy-L-lysyl-D-alanyl-D-alanine. ATP + UDP-N-acetylmuramoyl-L-alanyl-gamma-D-glutamyl-meso-2,6-diaminopimelate + D-Alanyl-D-alanine <=> ADP + Orthophosphate + UDP-N-acetylmuramoyl-L-alanyl-D-glutamyl-6-carboxy-L-lysyl-D-alanyl-D-alanine (R04617, EC 6.3.2.10). Catalysed by UDP-N-acetylmuramoyl-tripeptide--D-alanyl-D-alanine ligase: murF.
- UDP-N-acetylmuramoyl-L-alanyl-D-glutamyl-6-carboxy-L-lysyl-D-alanyl-D-alanine + di-trans,poly-cis-Undecaprenyl phosphate => Undecaprenyl-diphospho-N-acetylmuramoyl-L-alanyl-D-glutamyl-meso-2,6-diaminopimeloyl-D-alanyl-D-alanine. UDP-N-acetylmuramoyl-L-alanyl-D-glutamyl-6-carboxy-L-lysyl-D-alanyl-D-alanine + di-trans,poly-cis-Undecaprenyl phosphate <=> UMP + Undecaprenyl-diphospho-N-acetylmuramoyl-L-alanyl-D-glutamyl-meso-2,6-diaminopimeloyl-D-alanyl-D-alanine (R05630, EC 2.7.8.13). Catalysed by phospho-N-acetylmuramoyl-pentapeptide-transferase: mraY.
- Undecaprenyl-diphospho-N-acetylmuramoyl-L-alanyl-D-glutamyl-meso-2,6-diaminopimeloyl-D-alanyl-D-alanine => Undecaprenyl-diphospho-N-acetylmuramoyl-(N-acetylglucosamine)-L-alanyl-D-glutamyl-meso-2,6-diaminopimeloyl-D-alanyl-D-alanine. Undecaprenyl-diphospho-N-acetylmuramoyl-L-alanyl-D-glutamyl-meso-2,6-diaminopimeloyl-D-alanyl-D-alanine + UDP-N-acetyl-alpha-D-glucosamine <=> Undecaprenyl-diphospho-N-acetylmuramoyl-(N-acetylglucosamine)-L-alanyl-D-glutamyl-meso-2,6-diaminopimeloyl-D-alanyl-D-alanine + UDP (R05032, EC 2.4.1.227). Catalysed by UDP-N-acetylglucosamine--N-acetylmuramyl-(pentapeptide) pyrophosphoryl-undecaprenol N-acetylglucosamine transferase: murG.
- UDP-N-acetyl-3-(1-carboxyvinyl)-D-glucosamine => UDP-N-acetylmuramate. UDP-N-acetylmuramate + NADP+ <=> UDP-N-acetyl-3-(1-carboxyvinyl)-D-glucosamine + NADPH + H+ (R03192, EC 1.3.1.98). Catalysed by UDP-N-acetylmuramate dehydrogenase: murB, FJR70_19625.
- D-Alanine <=> D-Alanyl-D-alanine. ATP + 2 D-Alanine <=> ADP + Orthophosphate + D-Alanyl-D-alanine (R01150, EC 6.3.2.4). Catalysed by D-alanine-D-alanine ligase: ddlB (FJR70_06200), FJR70_23025, FJR70_31170.
- di-trans,poly-cis-Undecaprenol => di-trans,poly-cis-Undecaprenyl phosphate. ATP + di-trans,poly-cis-Undecaprenol <=> ADP + di-trans,poly-cis-Undecaprenyl phosphate (R05626, EC 2.7.1.66). Catalysed by undecaprenol kinase: dgkA (FJR70_15290).
- trans,trans-Farnesyl diphosphate => di-trans,poly-cis-Undecaprenyl diphosphate. trans,trans-Farnesyl diphosphate + 8 Isopentenyl diphosphate <=> di-trans,poly-cis-Undecaprenyl diphosphate + 8 Diphosphate (R06447, EC 2.5.1.31). Catalysed by undecaprenyl diphosphate synthase: uppS (FJR70_12500).
- di-trans,poly-cis-Undecaprenyl diphosphate => di-trans,poly-cis-Undecaprenyl phosphate. di-trans,poly-cis-Undecaprenyl diphosphate + H2O <=> di-trans,poly-cis-Undecaprenyl phosphate + Orthophosphate (R05627, EC 3.6.1.27). Catalysed by undecaprenyl-diphosphatase: FJR70_05630, uppP (FJR70_23350), FJR70_25680, uppP (FJR70_29170); undecaprenyl-diphosphatase: FJR70_05540, FJR70_05850, FJR70_05920, FJR70_06795, FJR70_17670.

Other genes on the map:
- spoVE (FJR70_12965): peptidoglycan glycosyltransferase [K03588; EC 2.4.99.28]
- FJR70_13460: peptidoglycan glycosyltransferase [K03588; EC 2.4.99.28]
- FJR70_00475: PBP1A family penicillin-binding protein [K05366; EC 2.4.99.28, 3.4.16.4]
- FJR70_07965: PBP1A family penicillin-binding protein [K05366; EC 2.4.99.28, 3.4.16.4]
- dacB (FJR70_00060): D-alanyl-D-alanine carboxypeptidase DacB [K07258; EC 3.4.16.4]
- FJR70_06490: D-alanyl-D-alanine carboxypeptidase [K07258; EC 3.4.16.4]
- FJR70_06845: D-alanyl-D-alanine carboxypeptidase [K07258; EC 3.4.16.4]
- FJR70_09830: D-alanyl-D-alanine carboxypeptidase [K07258; EC 3.4.16.4]
- dacF (FJR70_14135): serine-type D-Ala-D-Ala carboxypeptidase DacF [K07258; EC 3.4.16.4]
- FJR70_19310: D-alanyl-D-alanine carboxypeptidase [K07258; EC 3.4.16.4]
- FJR70_21090: D-alanyl-D-alanine carboxypeptidase [K07258; EC 3.4.16.4]
- dacA (FJR70_21700): D-alanyl-D-alanine carboxypeptidase DacA [K07258; EC 3.4.16.4]
- FJR70_28660: D-alanyl-D-alanine carboxypeptidase [K07258; EC 3.4.16.4]
- FJR70_02885: M15 family metallopeptidase [K07260; EC 3.4.17.14]
- FJR70_09295: M15 family metallopeptidase [K07260; EC 3.4.17.14]
- FJR70_16335: M15 family metallopeptidase [K07260; EC 3.4.17.14]
- FJR70_18215: D-Ala-D-Ala carboxypeptidase VanY [K07260; EC 3.4.17.14]
- FJR70_12985: stage V sporulation protein D [K08384]
- FJR70_27575: PBP1A family penicillin-binding protein [K12555; EC 2.4.99.28, 3.4.16.4]
- FJR70_29920: PBP1A family penicillin-binding protein [K12555; EC 2.4.99.28, 3.4.16.4]
- FJR70_21015: PBP1A family penicillin-binding protein [K21464; EC 2.4.99.28, 3.4.16.4]
